CMP-3-deoxy-D-manno-octulosonate biosynthesis in Flavobacterium nitrogenifigens

Class: Nucleotide-sugar biosynthesis. Proteins placed by automatic annotation (unreviewed entries).

Sub-pathway: CMP-3-deoxy-D-manno-octulosonate from 3-deoxy-D-manno-octulosonate and CTP
Step 1 of 1: 3-deoxy-manno-octulosonate cytidylyltransferase (EC 2.7.7.38). Genes: kdsB (SAMN06265220_103607, A0A521DXD8), kdsB (HNP37_002467, A0A7W7IXF9)
  3-deoxy-alpha-D-manno-oct-2-ulosonate + CTP = CMP-3-deoxy-beta-D-manno-octulosonate + diphosphate [RHEA:23448]
